Organism: Thermoleophilum album. Proteins placed by automatic annotation (unreviewed entries).

Sub-pathway: malonyl-CoA from acetyl-CoA
Step 1 of 1: biotin carboxylase (EC 6.3.4.14). Genes: SAMN02745716_0814 (A0A1H6FMJ8)
  N(6)-biotinyl-L-lysyl-[protein] + hydrogencarbonate + ATP = N(6)-carboxybiotinyl-L-lysyl-[protein] + ADP + phosphate + H(+) [RHEA:13501]

Pathway: malonyl-CoA biosynthesis (lipid metabolism) in Thermoleophilum album.
